N-acetylneuraminate degradation in Microbacterium sediminis

Class: Amino-sugar metabolism. Proteins placed by automatic annotation (unreviewed entries).

Sub-pathway: D-fructose 6-phosphate from N-acetylneuraminate
Step 5 of 5: glucosamine-6-phosphate deaminase (EC 3.5.99.6). Genes: nagB (A7J15_10190, A0A1B9N8D3)
  alpha-D-glucosamine 6-phosphate + H2O = beta-D-fructose 6-phosphate + NH4(+) [RHEA:12172]
